Aspergillus_sclerotiicarbonarius_cbs_121057_gca_003184635.Aspscle1-O--99.81223132091849 (zoey-rw/soil_microbe_GEMs): Exchange and demand reactions
Organism: Aspergillus sclerotiicarbonarius CBS 121057
190 reactions.

Boundary reactions, extracellular, both ways: 2-methylbutyrate; (3R)-3-hydroxy-D-aspartate(1-); 3-methylbutanoate; 8-amino-7-oxononanoic acid zwitterion; adenine; adenosine; beta-alanine zwitterion; L-argininium; ash 1 g; L-asparagine zwitterion; L-aspartate; citrate(3-); CMP(2-); cytosine; L-cysteine zwitterion; cytidine; 2'-deoxyadenosine; 7,8-diaminononanoate cation; 2'-deoxycytidine; 2'-deoxyguanosine; fumarate(2-); L-glutamine zwitterion; glycine betaine; guanosine; guanine; L-histidine zwitterion; L-homoserine zwitterion; hypoxanthine; L-cysteate(1-); L-lysinium; maltose; 3-(methylthio)propionate; L-ornithinium(1+); oxalate(2-); phosphonatoenolpyruvate; L-phenylalanine zwitterion; keto-phenylpyruvate; hydrogenphosphate; (R)-pantothenate; pyridoxaminium(1+); pyruvate; riboflavin(1-); succinate(2-); thymidine; L-tryptophan zwitterion; L-tyrosine zwitterion; UMP(2-); Uracil; uridine; 9H-xanthine; xanthosine; butyrate; furfuryl alcohol; (S)-lactate; (R)-lactate; (9Z)-hexadecenoate; (9Z)-oleate; dodecanoate; biotinate; L-methionine zwitterion; S-adenosyl-4-methylthio-2-oxobutanoate; siroheme(8-); D-threitol; L-threitol; lycopene; octan-1-ol; butan-1-ol; octanoate; folate(2-); tetrahydropteroyl di-L-glutamate; D-mannose inositol phosphate 2; pseudouridine; guaiacol; D-alanine zwitterion; putrescine; propan-2-ol; oxaloacetate(2-); furfural; meso-butane-2,3-diol; salicyl alcohol; 2-methylbutan-1-ol; 2-methylpropanal; 2-oxobutanoate; 2-phenylethanol; 3-carboxy-3-hydroxy-4-methylpentanoate; 3-methylbutanal; 3-methylthiopropanal; 4-ammoniobutanal; 4-aminobutanoate; 5-amino-4-oxopentanoate; D-arabinitol; L-arabinitol; acetoacetate; acetaldehyde; N-acetyl-D-glucosamine; acetate; (R)-acetoin; alpha-D-galactosyl-(1->3)-1D-myo-inositol; 2-oxoglutarate; L-alanine zwitterion; S-adenosyl-L-methionine zwitterion; betaine aldehyde; 3-beta-D-galactosyl-sn-glycerol; (R,R)-butane-2,3-diol; Catechol; Chitin monomer; cholesterol ester; cholesterol; choline; carbon dioxide; dihydroxyacetone; N,N-dimethylethanolamine; N,N-dimethylglycine zwitterion; dTMP(2-); dTTP(4-); epimelibiose; D-erythrose; ethylene glycol; iron(2+); formate; D-fructose; sn-glycero-3-phosphocholine; D-galactopyranose; D-glucosamine(1+); glycolaldehyde; alpha-D-glucose; L-glutamate; glyoxylate; Glycogen C6H10O5; D-glycerate; glycerol; glycine zwitterion; reduced glutathione; water; isobutanol; indol-3-ylacetaldehyde; L-isoleucine zwitterion; 3-(indol-3-yl)pyruvate; myo-inositol; L-leucine zwitterion; D-mannose; melibiitol; methanol; N-methylethanolamine; (S)-methylmalonate semialdehyde; D-mannitol; malonate semialdehyde; nitrite; ammonium; nitrate.

Boundary reactions, extracellular, both ways: dioxygen; phenylacetaldehyde; adenosine 3',5'-bismonophosphate(4-); (S)-3-hydroxyisobutyrate; tetrahydropteroyltri-L-glutamate(4-); propionate; L-proline zwitterion; (-)-quinate; D-ribitol; L-rhamnono-1,4-lactone; L-rhamnonate; D-ribose; N-ribosylnicotinamide; salicin; sarcosine zwitterion; D-sorbitol; L-serine zwitterion; sulfite; geranylgeranyl diphosphate(3-); L-sorbopyranose; succinicate semialdehyde(1-); H+; thiamine(1+); L-threonine zwitterion; alpha,alpha-trehalose; Urea; L-valine zwitterion; vanillate; xylitol; D-xylulose; zymosterol; 2-phosphonato-D-glycerate(3-); O-phosphonato-L-serine; GMP(2-); alpha-D-glucose 1-phosphate(2-); alpha-D-glucose 6-phosphate(2-); alpha-D-mannose 6-phosphate(2-); diphosphate(3-).

Boundary reactions, cytosol, leaves the system: ash 1 g; biomass 1 gDCW.